Organism: Actinomyces bowdenii. Proteins placed by automatic annotation (unreviewed entries).

Member: thymidylate synthase (EC 2.1.1.45). Genes: thyA (EII10_00070, A0A3P1VAA5)
  dUMP + (6R)-5,10-methylene-5,6,7,8-tetrahydrofolate = 7,8-dihydrofolate + dTMP [RHEA:12104]

Pathway: dTTP biosynthesis (pyrimidine metabolism) in Actinomyces bowdenii.
